# Caprolactam degradation - Sphingopyxis terrae subsp. terrae
KEGG pathway ster00930
Organism: Sphingopyxis terrae subsp. terrae (Prokaryotes > Bacteria > Alphaproteobacteria > Sphingopyxis)
Projected from a reference pathway through KEGG orthologs, so not all of it need apply to this organism.
Class: Metabolism > Xenobiotics biodegradation and metabolism

[Reactions]
epsilon-Caprolactone => 6-Hydroxyhexanoic acid. epsilon-Caprolactone + H2O <=> 6-Hydroxyhexanoic acid (R03751, EC 3.1.1.17). Catalysed by gluconolactonase: AOA14_05215, AOA14_11130.
Adipyl-CoA => 5-Carboxy-2-pentenoyl-CoA. Adipyl-CoA + FAD <=> 5-Carboxy-2-pentenoyl-CoA + FADH2 (R06943, EC 1.3.99.-). Catalysed by acyl-CoA dehydrogenase: AOA14_14420.
5-Carboxy-2-pentenoyl-CoA => (3S)-3-Hydroxyadipyl-CoA. 5-Carboxy-2-pentenoyl-CoA + H2O <=> (3S)-3-Hydroxyadipyl-CoA (R06942, EC 4.2.1.17). Catalysed by enoyl-CoA hydratase: AOA14_09810.
Cyclohexyl isocyanide => N-Cyclohexylformamide. N-Cyclohexylformamide <=> Cyclohexyl isocyanide + H2O (R05771, EC 4.2.1.103). Catalysed by cyclohexyl-isocyanide hydratase: AOA14_04750.
